Menaquinone biosynthesis in Pseudonaja textilis

Class: Quinol/quinone metabolism. Proteins placed by automatic annotation (unreviewed entries).

Member: 4-hydroxybenzoate polyprenyltransferase (EC 2.5.1.39). Genes: UBIAD1 (A0A670YKJ4)
  menadiol + (2E,6E,10E)-geranylgeranyl diphosphate = menaquinol-4 + diphosphate [RHEA:74083]
  all-trans-decaprenyl diphosphate + 4-hydroxybenzoate = 4-hydroxy-3-(all-trans-decaprenyl)benzoate + diphosphate [RHEA:44564]
